Organism: Dentipellis fragilis. Proteins placed by automatic annotation (unreviewed entries).

Sub-pathway: (R)-pantoate from 3-methyl-2-oxobutanoate
Step 1 of 2: 3-methyl-2-oxobutanoate hydroxymethyltransferase (EC 2.1.2.11). Genes: EVG20_g7802 (A0A4Y9YD78), EVG20_g2932 (A0A4Y9Z5E6)
  (6R)-5,10-methylene-5,6,7,8-tetrahydrofolate + 3-methyl-2-oxobutanoate + H2O = 2-dehydropantoate + (6S)-5,6,7,8-tetrahydrofolate [RHEA:11824]

Sub-pathway: (R)-pantothenate from (R)-pantoate and beta-alanine
Step 1 of 1: pantoate--beta-alanine ligase (AMP-forming) (EC 6.3.2.1). Genes: EVG20_g4584 (A0A4Y9YWC3)
  (R)-pantoate + beta-alanine + ATP = (R)-pantothenate + AMP + diphosphate + H(+) [RHEA:10912]

Pathway: (R)-pantothenate biosynthesis (cofactor biosynthesis) in Dentipellis fragilis.
